Organism: Carboxydothermus hydrogenoformans Z-2901, genome GCF_000012865.1 (Clostridia); 6 of 13 orthologous groups of one pathway present.

- PanB, Ketopantoate hydroxymethyltransferase (COG0413; EC 2.1.2.11): CHY_RS11030 (WP_011345247.1, 276 aa)
- PanD, Aspartate 1-decarboxylase (COG0853; EC 4.1.1.11): CHY_RS11020 (WP_011345245.1, 127 aa)
- PanC, Pantothenate synthetase (pantoate--beta-alanine ligase, AMP-forming) (COG0414; EC 6.3.2.1): CHY_RS11025 (WP_011345246.1, 283 aa)
- CoaBC, Phosphopantothenoylcysteine synthetase (COG0452; EC 4.1.1.36;EC 6.3.2.5): CHY_RS06925 (WP_011344393.1, 399 aa)
- CoaD, Phosphopantetheine adenylyltransferase (COG0669; EC 2.7.7.3): CHY_RS06805 (WP_011344366.1, 162 aa)
- CoaE, Dephospho-CoA kinase (COG0237; EC 2.7.1.24): CHY_RS07690 (WP_041537711.1, 203 aa)
Not found in this genome: PanE (COG1893), GadA (COG0076), aPPS (COG1701), CoaA (COG1072), PanK (COG5146), PoK (COG1829), CAB4 (COG1019)

Pathway or system: Pantothenate/CoA biosynthesis.
